A KEGG organism pathway
Organism: Paralysiella testudinis (Prokaryotes > Bacteria > Betaproteobacteria > Paralysiella)
Derived from the reference map by orthology, which does not show that the pathway is active here.

Reactions
- O-1-Alk-1-enyl-2-acyl-sn-glycero-3-phosphoethanolamine => 1-(1-Alkenyl)-sn-glycero-3-phosphoethanolamine. O-1-Alk-1-enyl-2-acyl-sn-glycero-3-phosphoethanolamine + H2O <=> 1-(1-Alkenyl)-sn-glycero-3-phosphoethanolamine + Carboxylate (R07379, EC 3.1.1.4). Catalysed by phospholipase A1/A2: JQU52_07825.
- 1-Radyl-2-acyl-sn-glycero-3-phosphocholine => 1-Organyl-2-lyso-sn-glycero-3-phosphocholine. 1-Radyl-2-acyl-sn-glycero-3-phosphocholine + H2O <=> 1-Organyl-2-lyso-sn-glycero-3-phosphocholine + Carboxylate (R07387, EC 3.1.1.4). Catalysed by phospholipase A1/A2: JQU52_07825.

The pathway described above: Ether lipid metabolism - Paralysiella testudinis
KEGG pathway ptes00565
Class: Metabolism > Lipid metabolism
